A KEGG organism pathway
Organism: Spirosoma pollinicola (Prokaryotes > Bacteria > Bacteroidota > Spirosoma)
Genes are placed on KEGG's reference pathway by orthology. The organism may not use every step.

Reaction sequence 1 (genes listed for only part of it):
Step 1: D-Glyceraldehyde 3-phosphate + Pyruvate <=> 1-Deoxy-D-xylulose 5-phosphate. Pyruvate + D-Glyceraldehyde 3-phosphate <=> 1-Deoxy-D-xylulose 5-phosphate + CO2 (R05636, EC 2.2.1.7). Catalysed by 1-deoxy-D-xylulose-5-phosphate synthase: CWM47_10440.
Step 2: 1-Deoxy-D-xylulose 5-phosphate => 2-C-Methyl-D-erythritol 4-phosphate. 2-C-Methyl-D-erythritol 4-phosphate + NADP+ <=> 1-Deoxy-D-xylulose 5-phosphate + NADPH + H+ (R05688, EC 1.1.1.267). Catalysed by 1-deoxy-D-xylulose-5-phosphate reductoisomerase: CWM47_27635.
Step 3: 2-C-Methyl-D-erythritol 4-phosphate => 4-(Cytidine 5'-diphospho)-2-C-methyl-D-erythritol. 2-C-Methyl-D-erythritol 4-phosphate + CTP <=> 4-(Cytidine 5'-diphospho)-2-C-methyl-D-erythritol + Diphosphate (R05633, EC 2.7.7.60). Catalysed by 2-C-methyl-D-erythritol 4-phosphate cytidylyltransferase: CWM47_25085.
Step 4: 4-(Cytidine 5'-diphospho)-2-C-methyl-D-erythritol => 2-Phospho-4-(cytidine 5'-diphospho)-2-C-methyl-D-erythritol. 4-(Cytidine 5'-diphospho)-2-C-methyl-D-erythritol + ATP <=> 2-Phospho-4-(cytidine 5'-diphospho)-2-C-methyl-D-erythritol + ADP (R05634, EC 2.7.1.148). Catalysed by 4-diphosphocytidyl-2-C-methyl-D-erythritol kinase: CWM47_26305.
Step 5: 2-Phospho-4-(cytidine 5'-diphospho)-2-C-methyl-D-erythritol => 2-C-Methyl-D-erythritol 2,4-cyclodiphosphate. 2-Phospho-4-(cytidine 5'-diphospho)-2-C-methyl-D-erythritol <=> 2-C-Methyl-D-erythritol 2,4-cyclodiphosphate + CMP (R05637, EC 4.6.1.12). Catalysed by 2-C-methyl-D-erythritol 2,4-cyclodiphosphate synthase: CWM47_24750.
Step 6: 2-C-Methyl-D-erythritol 2,4-cyclodiphosphate => 1-Hydroxy-2-methyl-2-butenyl 4-diphosphate. 2-C-Methyl-D-erythritol 2,4-cyclodiphosphate + 2 Reduced ferredoxin <=> 1-Hydroxy-2-methyl-2-butenyl 4-diphosphate + H2O + 2 Oxidized ferredoxin (R08689, EC 1.17.7.1). Catalysed by (E)-4-hydroxy-3-methylbut-2-enyl-diphosphate synthase: ispG (CWM47_07405). Alternatively: 1-Hydroxy-2-methyl-2-butenyl 4-diphosphate + H2O + Oxidized flavodoxin <=> 2-C-Methyl-D-erythritol 2,4-cyclodiphosphate + Reduced flavodoxin (R10859, EC 1.17.7.3). Catalysed by (E)-4-hydroxy-3-methylbut-2-enyl-diphosphate synthase: ispG.
Step 7: 1-Hydroxy-2-methyl-2-butenyl 4-diphosphate => Isopentenyl diphosphate. 1-Hydroxy-2-methyl-2-butenyl 4-diphosphate + 2 Reduced ferredoxin + 2 H+ <=> Isopentenyl diphosphate + 2 Oxidized ferredoxin + H2O (R05884, EC 1.17.7.4). Catalysed by 4-hydroxy-3-methylbut-2-en-1-yl diphosphate reductase: CWM47_15190.
Step 8: Isopentenyl diphosphate <=> Dimethylallyl diphosphate. Reaction R01123. No gene is listed for this step.

Reaction sequence 2:
Step 1: Dimethylallyl diphosphate + Isopentenyl diphosphate => Geranyl diphosphate. Dimethylallyl diphosphate + Isopentenyl diphosphate <=> Diphosphate + Geranyl diphosphate (R01658, EC 2.5.1.1). Catalysed by geranylgeranyl diphosphate synthase, type II: CWM47_15605.
Step 2: Geranyl diphosphate + Isopentenyl diphosphate => trans,trans-Farnesyl diphosphate. Geranyl diphosphate + Isopentenyl diphosphate <=> Diphosphate + trans,trans-Farnesyl diphosphate (R02003, EC 2.5.1.10). Catalysed by geranylgeranyl diphosphate synthase, type II: CWM47_15605.
Step 3: trans,trans-Farnesyl diphosphate + Isopentenyl diphosphate => Geranylgeranyl diphosphate. trans,trans-Farnesyl diphosphate + Isopentenyl diphosphate <=> Diphosphate + Geranylgeranyl diphosphate (R02061, EC 2.5.1.29). Catalysed by geranylgeranyl diphosphate synthase, type II: CWM47_15605.

Further reactions:
Acetyl-CoA <=> Acetoacetyl-CoA. 2 Acetyl-CoA <=> CoA + Acetoacetyl-CoA (R00238, EC 2.3.1.9). Catalysed by acetyl-CoA C-acetyltransferase: CWM47_00030, CWM47_26765.
(S)-3-Hydroxy-3-methylglutaryl-CoA => (R)-Mevalonate. (R)-Mevalonate + CoA + 2 NADP+ <=> (S)-3-Hydroxy-3-methylglutaryl-CoA + 2 NADPH + 2 H+ (R02082, EC 1.1.1.34). Catalysed by hydroxymethylglutaryl-CoA reductase (NADPH): CWM47_28475.
1-Hydroxy-2-methyl-2-butenyl 4-diphosphate => Dimethylallyl diphosphate. Dimethylallyl diphosphate + 2 Oxidized ferredoxin + H2O <=> 1-Hydroxy-2-methyl-2-butenyl 4-diphosphate + 2 Reduced ferredoxin + 2 H+ (R08210, EC 1.17.7.4). Catalysed by 4-hydroxy-3-methylbut-2-en-1-yl diphosphate reductase: CWM47_15190.
trans,trans-Farnesyl diphosphate => di-trans,poly-cis-Undecaprenyl diphosphate. trans,trans-Farnesyl diphosphate + 8 Isopentenyl diphosphate <=> di-trans,poly-cis-Undecaprenyl diphosphate + 8 Diphosphate (R06447, EC 2.5.1.31). Catalysed by undecaprenyl diphosphate synthase: CWM47_05100.
trans,trans-Farnesyl diphosphate => all-trans-Octaprenyl diphosphate. trans,trans-Farnesyl diphosphate + 5 Isopentenyl diphosphate <=> all-trans-Octaprenyl diphosphate + 5 Diphosphate (R09248, EC 2.5.1.90). Catalysed by octaprenyl-diphosphate synthase: CWM47_18130.

Compounds on the reference map, across all species:
Pyruvate; Acetyl-CoA; D-Glyceraldehyde 3-phosphate; Isopentenyl diphosphate; Dimethylallyl diphosphate; Acetoacetyl-CoA; Geranyl diphosphate; Geranylgeranyl diphosphate; (S)-3-Hydroxy-3-methylglutaryl-CoA; (R)-Mevalonate; trans,trans-Farnesyl diphosphate; (R)-5-Phosphomevalonate; (2E,6E)-Farnesol; (R)-5-Diphosphomevalonate; all-trans-Hexaprenyl diphosphate; cis-1,4-Polyisoprene; 2-trans,6-trans-Farnesal; all-trans-Nonaprenyl diphosphate; all-trans-Octaprenyl diphosphate; all-trans-Heptaprenyl diphosphate; Protein C-terminal S-farnesyl-L-cysteine; di-trans,poly-cis-Undecaprenyl diphosphate; Protein C-terminal S-farnesyl-L-cysteine methyl ester; Phytyl diphosphate; ditrans,polycis-Polyprenyl diphosphate; Polyprenol; 2-C-Methyl-D-erythritol 4-phosphate; 4-(Cytidine 5'-diphospho)-2-C-methyl-D-erythritol; 2-Phospho-4-(cytidine 5'-diphospho)-2-C-methyl-D-erythritol; 1-Deoxy-D-xylulose 5-phosphate; 2-C-Methyl-D-erythritol 2,4-cyclodiphosphate; 1-Hydroxy-2-methyl-2-butenyl 4-diphosphate; Isoprene; 2-cis,6-trans-Farnesyl diphosphate; all-trans-Decaprenyl diphosphate; trans,octacis-Decaprenyl diphosphate; Farnesylcysteine; 2-cis,6-cis-Farnesyl diphosphate; tritrans,heptacis-Undecaprenyl diphosphate; trans,polycis-Polyprenyl diphosphate; S-Farnesyl protein; trans,trans-Farnesyl phosphate; Isopentenyl phosphate; (R)-Mevalonate 3-phosphate; (R)-Mevalonate 3,5-bisphosphate; trans-Anhydromevalonate 5-phosphate

This pathway is Terpenoid backbone biosynthesis - Spirosoma pollinicola.
KEGG pathway spir00900
Class: Metabolism > Metabolism of terpenoids and polyketides

Terpenoids, also known as isoprenoids, are a large class of natural products consisting of isoprene (C5) units. There are two biosynthetic pathways, the mevalonate pathway and the non-mevalonate pathway or the MEP/DOXP pathway, for the terpenoid building blocks: isopentenyl diphosphate (IPP) and dimethylallyl diphosphate (DMAPP). The action of prenyltransferases then generates higher-order building blocks: geranyl diphosphate (GPP), farsenyl diphosphate (FPP), and geranylgeranyl diphosphate (GGPP), which are the precursors of monoterpenoids (C10), sesquiterpenoids (C15), and diterpenoids (C20), respectively. Condensation of these building blocks gives rise to the precursors of sterols (C30) and carotenoids (C40). The MEP/DOXP pathway is absent in higher animals and fungi, but in green plants the MEP/DOXP and mevalonate pathways co-exist in separate cellular compartments. The MEP/DOXP pathway, operating in the plastids, is responsible for the formation of essential oil monoterpenes and linalyl acetate, some sesquiterpenes, diterpenes, and carotenoids and phytol. The mevalonate pathway, operating in the cytosol, gives rise to triterpenes, sterols, and most sesquiterpenes.

Related pathways:
Glycolysis / Gluconeogenesis; Steroid biosynthesis; Ubiquinone and other terpenoid-quinone biosynthesis; Cysteine and methionine metabolism; Carotenoid biosynthesis
